A KEGG organism pathway
Organism: Halorhabdus utahensis (Prokaryotes > Archaea > Methanobacteriota > Halorhabdus)
Genes are placed on KEGG's reference pathway by orthology. The organism may not use every step.
Only part of this genome's gene assignments is listed here.

Reactions
  L-Aspartate => 4-Phospho-L-aspartate. ATP + L-Aspartate <=> ADP + 4-Phospho-L-aspartate (R00480, EC 2.7.2.4). Catalysed by aspartate kinase: Huta_1243.
  Pyruvate + L-Aspartate 4-semialdehyde => (2S,4S)-4-Hydroxy-2,3,4,5-tetrahydrodipicolinate. L-Aspartate 4-semialdehyde + Pyruvate <=> (2S,4S)-4-Hydroxy-2,3,4,5-tetrahydrodipicolinate + H2O (R10147, EC 4.3.3.7). Catalysed by 4-hydroxy-tetrahydrodipicolinate synthase: Huta_0979.
  (2S,4S)-4-Hydroxy-2,3,4,5-tetrahydrodipicolinate => 2,3,4,5-Tetrahydrodipicolinate. 2,3,4,5-Tetrahydrodipicolinate + NAD+ + H2O <=> (2S,4S)-4-Hydroxy-2,3,4,5-tetrahydrodipicolinate + NADH + H+ (R04198, EC 1.17.1.8). Catalysed by 4-hydroxy-tetrahydrodipicolinate reductase: Huta_0980.
  (2S,4S)-4-Hydroxy-2,3,4,5-tetrahydrodipicolinate => 2,3,4,5-Tetrahydrodipicolinate. 2,3,4,5-Tetrahydrodipicolinate + NADP+ + H2O <=> (2S,4S)-4-Hydroxy-2,3,4,5-tetrahydrodipicolinate + NADPH + H+ (R04199, EC 1.17.1.8). Catalysed by 4-hydroxy-tetrahydrodipicolinate reductase: Huta_0980.

Other genes on the map
  Huta_0768: aspartate-semialdehyde dehydrogenase [K00133; EC 1.2.1.11]

The pathway described above: Monobactam biosynthesis - Halorhabdus utahensis
KEGG pathway hut00261
Class: Metabolism > Biosynthesis of other secondary metabolites
